Organism: Gleimia coleocanis DSM 15436. Proteins placed by automatic annotation (unreviewed entries).

Sub-pathway: L-ornithine and urea from L-arginine
Step 1 of 1: arginase (EC 3.5.3.1). Genes: HMPREF0044_0973 (C0W095)
  L-arginine + H2O = urea + L-ornithine [RHEA:20569]

Pathway: urea cycle (nitrogen metabolism) in Gleimia coleocanis DSM 15436.
